Organism: Camelina sativa

Inferred computationally, by protein orthology, from the curated rice pathway; names of forms and residue numbers follow that pathway's proteins.

Steps in order:

1. L-canaline+carbamoyl-phosphate->O-ureidohomoserine+phosphate
L-canaline + CAP → O-ureidohomoserine + Pi
Takes place in: cytosol
Catalysed by: Homologues of aspartate carbamoyltransferase (LOC_OS08G15030.1), ornithine carbamoyltransferase activity (EC 2.1.3.3)
Where:
  CAP = carbamoyl phosphate(2-)
  Homologues of aspartate carbamoyltransferase (LOC_OS08G15030.1) = any of LOC104746440, LOC104765911, LOC104785324
Next: step 2

2. O-ureidohomoserine+L-aspartate+ATP->canavaninosuccinate+AMP+diphosphate
O-ureidohomoserine + L-Asp + ATP → canavaninosuccinate + AMP + PPi
Takes place in: cytosol
Catalysed by: Homologues of argininosuccinate synthase (LOC_OS12G13320.1), argininosuccinate synthase activity (EC 6.3.4.5)
Where:
  L-Asp = L-aspartate(1-)
  Homologues of argininosuccinate synthase (LOC_OS12G13320.1) = any of Csa10g018150, Csa11g019810, Csa11g081810, LOC104725133, Csa18g021100, LOC104730959

Participating genes (9): Csa10g018150, Csa11g019810, Csa11g081810, Csa18g021100, LOC104725133, LOC104730959, LOC104746440, LOC104765911, LOC104785324

Name of the pathway: Canavanine biosynthesis
Plant Reactome R-CST-1119444; GO: amino acid biosynthetic process (GO:0008652)

Part of: Amino acid biosynthesis